Cell wall organisation > hemicellulose > arabinogalactan > modification > beta-1,3-galactosidase (GH43)
Sequoiadendron giganteum, MapMan bin assignment (PLAZA 5.0)

Identifier: 21.2.5.2.1
Parent bin: Cell wall organisation > hemicellulose > arabinogalactan > modification

Genes assigned to this bin (1):
- SEGI_30923
